Pyridoxal 5'-phosphate biosynthesis in Nocardioides oleivorans

Class: Cofactor biosynthesis. Proteins placed by automatic annotation (unreviewed entries).

Member: pyridoxal 5'-phosphate synthase (glutamine hydrolyzing) (EC 4.3.3.6). Genes: pdxS (EUA93_15535, A0A4Q2S304)
  aldehydo-D-ribose 5-phosphate + D-glyceraldehyde 3-phosphate + L-glutamine = pyridoxal 5'-phosphate + L-glutamate + phosphate + 3 H2O + H(+) [RHEA:31507]
Member: pyridoxal 5'-phosphate synthase (glutamine hydrolyzing) (EC 4.3.3.6); glutaminase (EC 3.5.1.2). Genes: pdxT (EUA93_15545, A0A4Q2S6I6)
  aldehydo-D-ribose 5-phosphate + D-glyceraldehyde 3-phosphate + L-glutamine = pyridoxal 5'-phosphate + L-glutamate + phosphate + 3 H2O + H(+) [RHEA:31507]
  L-glutamine + H2O = L-glutamate + NH4(+) [RHEA:15889]
